Organism: Rhodococcus (subgen. Prescottella) agglutinans. Proteins placed by automatic annotation (unreviewed entries).

Sub-pathway: heme O from protoheme
Step 1 of 1: heme o synthase (EC 2.5.1.141). Genes: ctaB (EGT67_15485, A0A438BDB9)
  heme b + (2E,6E)-farnesyl diphosphate + H2O = Fe(II)-heme o + diphosphate [RHEA:28070]

Pathway: heme O biosynthesis (porphyrin-containing compound metabolism) in Rhodococcus (subgen. Prescottella) agglutinans.
